Mismatch repair - Candidatus Nitrosocosmicus oleophilus
KEGG pathway taa03430
Organism: Candidatus Nitrosocosmicus oleophilus (Prokaryotes > Archaea > Nitrososphaerota > Nitrosocosmicus)
The steps and any description are KEGG's general ones. This genome's genes are matched to them by orthology.
Class: Genetic Information Processing > Replication and repair

Genes:
  NMY3_02271: DHHA1 domain protein [K07462; EC 3.1.-.-]
  NMY3_03548: hypothetical protein [K07462; EC 3.1.-.-]
  dpnM (NMY3_00400): Modification methylase DpnIIA [K06223; EC 2.1.1.72]
  NMY3_03533: DNA polymerase sliding clamp [K04802]
  NMY3_03287: Putative DNA ligase-like protein [K10747; EC 6.5.1.1, 6.5.1.6, 6.5.1.7]
